Spliceosome - Symphalangus syndactylus (siamang)
KEGG pathway ssyn03040
Organism: Symphalangus syndactylus (siamang) (Eukaryotes > Animals > Mammals > Primates)
Genes are placed on KEGG's reference pathway by orthology. The organism may not use every step.
Class: Genetic Information Processing > Transcription

[Genes]
  129473694: heat shock 70 kDa protein 1A isoform X2 [K03283]
  129473695: heat shock 70 kDa protein 1-like [K03283]
  129473696: heat shock 70 kDa protein 1A isoform X1 [K03283]
  HSPA8 (129479801): (RefSeq) heat shock cognate 71 kDa protein isoform X1 [K03283]
  HSPA6 (134733972): (RefSeq) heat shock 70 kDa protein 6 [K03283]
  SNW1 (129487606): SNW domain-containing protein 1 [K06063]
  PPIE (129469050): peptidyl-prolyl isomerase E (cyclophilin E) [K09564; EC 5.2.1.8]
  PPIH (129469253): peptidyl-prolyl isomerase H (cyclophilin H) [K09567; EC 5.2.1.8]
  PRPF19 (129481656): pre-mRNA-processing factor 19 [K10599; EC 2.3.2.27]
  SNRPB (129474095): small nuclear ribonucleoprotein B and B' [K11086]
  SNRPD1 (129459655): small nuclear ribonucleoprotein D1 [K11087]
  129468887: small nuclear ribonucleoprotein D1 [K11087]
  SNRPD3 (129467706): small nuclear ribonucleoprotein D3 [K11088]
  SNRPA (129466958): U1 small nuclear ribonucleoprotein A [K11091]
  SNRPA1 (129481986): U2 small nuclear ribonucleoprotein A' [K11092]
  SNRNP70 (129461287): U1 small nuclear ribonucleoprotein 70kDa [K11093]
  SNRPB2 (129474494): U2 small nuclear ribonucleoprotein B'' [K11094]
  129461518: U1 small nuclear ribonucleoprotein C [K11095]
  SNRPC (129473384): U1 small nuclear ribonucleoprotein C [K11095]
  SNRPD2 (129467006): small nuclear ribonucleoprotein D2 [K11096]
  129480458: small nuclear ribonucleoprotein D2 [K11096]
  SNRPE (129458727): small nuclear ribonucleoprotein E [K11097]
  129475040: small nuclear ribonucleoprotein E [K11097]
  129490409: small nuclear ribonucleoprotein E [K11097]
  SNRPF (129460640): small nuclear ribonucleoprotein F [K11098]
  129459191: small nuclear ribonucleoprotein G [K11099]
  129461549: small nuclear ribonucleoprotein G [K11099]
  SNRPG (129461960): small nuclear ribonucleoprotein G [K11099]
  129482990: small nuclear ribonucleoprotein G [K11099]
  129483988: small nuclear ribonucleoprotein G [K11099]
  129488822: small nuclear ribonucleoprotein G [K11099]
  129491907: small nuclear ribonucleoprotein G [K11099]
  SART1 (129472100): U4/U6.U5 tri-snRNP-associated protein 1 [K11984]
  129457629: U6 snRNA-associated Sm-like protein LSm2 [K12621]
  LSM2 (129473698): U6 snRNA-associated Sm-like protein LSm2 [K12621]
  LSM3 (129470988): U6 snRNA-associated Sm-like protein LSm3 [K12622]
  129484022: U6 snRNA-associated Sm-like protein LSm3 [K12622]
  134731298: U6 snRNA-associated Sm-like protein LSm3 [K12622]
  LSM4 (129459599): U6 snRNA-associated Sm-like protein LSm4 [K12623]
  LSM5 (129490065): U6 snRNA-associated Sm-like protein LSm5 [K12624]
  LSM6 (129481108): U6 snRNA-associated Sm-like protein LSm6 [K12625]
  LSM7 (129466548): U6 snRNA-associated Sm-like protein LSm7 [K12626]
  LSM8 (129484928): U6 snRNA-associated Sm-like protein LSm8 [K12627]
  PRPF4 (129478994): U4/U6 small nuclear ribonucleoprotein PRP4 [K12662]
  PPIL1 (129473747): peptidyl-prolyl cis-trans isomerase-like 1 [K12733; EC 5.2.1.8]
  129458264: heterogeneous nuclear ribonucleoprotein A1/A3 [K12741]
  HNRNPA1 (129465212): heterogeneous nuclear ribonucleoprotein A1/A3 [K12741]
  129479263: heterogeneous nuclear ribonucleoprotein A1/A3 [K12741]
  129480263: heterogeneous nuclear ribonucleoprotein A1/A3 [K12741]
  HNRNPA3 (129488099): heterogeneous nuclear ribonucleoprotein A1/A3 [K12741]
  129493442: heterogeneous nuclear ribonucleoprotein A1/A3 [K12741]
  134736716: heterogeneous nuclear ribonucleoprotein A1/A3 [K12741]
  134736717: heterogeneous nuclear ribonucleoprotein A1/A3 [K12741]
  134736748: heterogeneous nuclear ribonucleoprotein A1/A3 [K12741]
  134737025: heterogeneous nuclear ribonucleoprotein A1/A3 [K12741]
  DDX46 (129457652): ATP-dependent RNA helicase DDX46/PRP5 [K12811; EC 5.6.2.7]
  DDX39B (129472942): ATP-dependent RNA helicase UAP56/SUB2 [K12812; EC 5.6.2.7]
  DHX16 (129472970): pre-mRNA-splicing factor ATP-dependent RNA helicase DHX16 [K12813; EC 5.6.2.6]
  DHX38 (129492951): pre-mRNA-splicing factor ATP-dependent RNA helicase DHX38/PRP16 [K12815; EC 5.6.2.6]
  CDC40 (129471959): pre-mRNA-processing factor 17 [K12816]
  PRPF18 (129491896): pre-mRNA-splicing factor 18 [K12817]
  DHX8 (129470749): ATP-dependent RNA helicase DHX8/PRP22 [K12818; EC 5.6.2.6]
  SLU7 (129486069): pre-mRNA-processing factor SLU7 [K12819]
  DHX15 (129464328): pre-mRNA-splicing factor ATP-dependent RNA helicase DHX15/PRP43 [K12820; EC 5.6.2.6]
  PRPF40A (129489475): pre-mRNA-processing factor 40 [K12821]
  PRPF40B (129491106): pre-mRNA-processing factor 40 [K12821]
  RBM25 (129487690): RNA-binding protein 25 [K12822]
  DDX5 (129469821): ATP-dependent RNA helicase DDX5/DBP2 [K12823; EC 5.6.2.7]
  TCERG1 (129486208): transcription elongation regulator 1 [K12824]
  SF3A1 (129467390): splicing factor 3A subunit 1 [K12825]
  SF3A2 (129465235): splicing factor 3A subunit 2 [K12826]
  SF3A3 (129469069): splicing factor 3A subunit 3 [K12827]
  SF3B1 (129488230): splicing factor 3B subunit 1 [K12828]
  SF3B2 (129472530): splicing factor 3B subunit 2 [K12829]
  SF3B3 (129492572): splicing factor 3B subunit 3 [K12830]
  SF3B4 (134734257): splicing factor 3B subunit 4 [K12831]
  SF3B5 (129474718): splicing factor 3B subunit 5 [K12832]
  SF3B6 (129468328): pre-mRNA branch site protein p14 [K12833]
  PHF5A (129468067): PHD finger-like domain-containing protein 5A [K12834]
  DDX42 (129470631): ATP-dependent RNA helicase DDX42 [K12835; EC 5.6.2.7]
  U2AF1L4 (129459753): splicing factor U2AF 35 kDa subunit [K12836]
  129481781: splicing factor U2AF 35 kDa subunit [K12836]
  U2AF1 (129483039): splicing factor U2AF 35 kDa subunit [K12836]
  U2AF2 (129460095): splicing factor U2AF 65 kDa subunit [K12837]
  PUF60 (129486914): poly(U)-binding-splicing factor PUF60 [K12838]
  SMNDC1 (129466297): survival of motor neuron-related-splicing factor 30 [K12839]
  RBM17 (129491851): splicing factor 45 [K12840]
  CHERP (129460790): calcium homeostasis endoplasmic reticulum protein [K12841]
  U2SURP (129491194): U2-associated protein SR140 [K12842]
  129486366: U4/U6 small nuclear ribonucleoprotein PRP3 [K12843]
  PRPF3 (134734252): U4/U6 small nuclear ribonucleoprotein PRP3 [K12843]
  PRPF31 (129460701): U4/U6 small nuclear ribonucleoprotein PRP31 [K12844]
  SNU13 (129468065): U4/U6 small nuclear ribonucleoprotein SNU13 [K12845]
  SNRNP27 (129462506): U4/U6.U5 tri-snRNP-associated protein 3 [K12846]
  USP39 (129463073): U4/U6.U5 tri-snRNP-associated protein 2 [K12847]
  ZMAT2 (129486285): U4/U6.U5 tri-snRNP component SNU23 [K12848]
  PRPF38A (129458881): pre-mRNA-splicing factor 38A [K12849]
  129488065: pre-mRNA-splicing factor 38B [K12850]
  PRPF38B (134733767): pre-mRNA-splicing factor 38B [K12850]
  EFTUD2 (129470187): 116 kDa U5 small nuclear ribonucleoprotein component [K12852]
  SNRNP200 (129461854): pre-mRNA-splicing helicase BRR2 [K12854; EC 5.6.2.6]
  PRPF6 (129474792): pre-mRNA-processing factor 6 [K12855]
  PRPF8 (129469568): pre-mRNA-processing factor 8 [K12856]
  SNRNP40 (129469177): Prp8 binding protein [K12857]
  DDX23 (129491139): ATP-dependent RNA helicase DDX23/PRP28 [K12858; EC 5.6.2.7]
  TXNL4A (129491507): U5 snRNP protein, DIM1 family [K12859]
  CDC5L (129473003): pre-mRNA-splicing factor CDC5/CEF1 [K12860]
  BCAS2 (134734186): pre-mRNA-splicing factor SPF27 [K12861]
  PLRG1 (129481159): pleiotropic regulator 1 [K12862]
  CWC15 (129484788): protein CWC15 [K12863]
  CTNNBL1 (129474285): beta-catenin-like protein 1 [K12864]
  PQBP1 (129475787): polyglutamine-binding protein 1 [K12865]
  WBP11 (129483310): WW domain-binding protein 11 [K12866]
  XAB2 (129461226): pre-mRNA-splicing factor SYF1 [K12867]
  SYF2 (129471945): pre-mRNA-splicing factor SYF2 [K12868]
  CRNKL1 (129474556): crooked neck [K12869]
  ISY1 (129471021): pre-mRNA-splicing factor ISY1 [K12870]
  CCDC12 (129482981): coiled-coil domain-containing protein 12 [K12871]
  RBM22 (129486153): pre-mRNA-splicing factor RBM22/SLT11 [K12872]
  BUD31 (129489626): bud site selection protein 31 [K12873]
  AQR (129482591): intron-binding protein aquarius [K12874]
  ACIN1 (129489343): apoptotic chromatin condensation inducer in the nucleus [K12875]
  RBM8A (134734221): RNA-binding protein 8A [K12876]
  MAGOH (129458906): protein mago nashi [K12877]
  129468317: protein mago nashi [K12877]
  129470469: protein mago nashi [K12877]
  MAGOHB (129483373): protein mago nashi [K12877]
  THOC1 (129459669): THO complex subunit 1 [K12878]
  THOC2 (129475799): THO complex subunit 2 [K12879]
  THOC3 (129485987): THO complex subunit 3 [K12880]
  ALYREF (129461829): THO complex subunit 4 [K12881]
  NCBP1 (129479132): nuclear cap-binding protein subunit 1 [K12882]
  NCBP2L (129476325): nuclear cap-binding protein subunit 2 [K12883]
  NCBP2 (134733237): nuclear cap-binding protein subunit 2 [K12883]
  HNRNPCL1 (129472235): heterogeneous nuclear ribonucleoprotein C1/C2 [K12884]
  129484833: heterogeneous nuclear ribonucleoprotein C1/C2 [K12884]
  HNRNPC (129488007): heterogeneous nuclear ribonucleoprotein C1/C2 [K12884]
  129476690: heterogeneous nuclear ribonucleoprotein G [K12885]
  129476701: heterogeneous nuclear ribonucleoprotein G [K12885]
  129476739: heterogeneous nuclear ribonucleoprotein G [K12885]
  129476740: heterogeneous nuclear ribonucleoprotein G [K12885]
  RBMXL1 (134734068): heterogeneous nuclear ribonucleoprotein G [K12885]
  HNRNPK (129479270): heterogeneous nuclear ribonucleoprotein K [K12886]
  HNRNPM (129460009): heterogeneous nuclear ribonucleoprotein M [K12887]
  HNRNPU (129458055): heterogeneous nuclear ribonucleoprotein U [K12888]
  SRSF1 (129470734): serine/arginine-rich splicing factor 1 [K12890]
  SRSF2 (129462291): serine/arginine-rich splicing factor 2/8 [K12891]
  129483997: serine/arginine-rich splicing factor 2/8 [K12891]
  129484789: serine/arginine-rich splicing factor 2/8 [K12891]
  SRSF3 (129473653): serine/arginine-rich splicing factor 3 [K12892]
  SRSF4 (129472016): serine/arginine-rich splicing factor 4/5/6 [K12893]
  SRSF6 (129474750): serine/arginine-rich splicing factor 4/5/6 [K12893]
  SRSF5 (129487727): serine/arginine-rich splicing factor 4/5/6 [K12893]
  SRSF7 (129462895): serine/arginine-rich splicing factor 7 [K12896]
  TRA2A (129479398): transformer-2 protein [K12897]
  TRA2B (134733165): transformer-2 protein [K12897]
  SRSF10 (129471872): serine/arginine-rich splicing factor 10 [K12900]
  EIF4A3 (129461596): ATP-dependent RNA helicase [K13025; EC 5.6.2.7]
  SF1 (129464460): splicing factor 1 [K13095]
  FUS (129492588): RNA-binding protein FUS [K13098]
  GPKOW (129475780): G patch domain and KOW motifs-containing protein [K13101]
  BUD13 (129479698): pre-mRNA-splicing factor CWC26 [K13106]
  RBMX2 (129475687): RNA-binding motif protein, X-linked 2 [K13107]
  129493201: RNA-binding motif protein, X-linked 2 [K13107]
  SNIP1 (129468841): smad nuclear-interacting protein 1 [K13108]
  THOC5 (129468228): THO complex subunit 5 [K13174]
  THOC6 (129462167): THO complex subunit 6 [K13175]
  THOC7 (129471442): THO complex subunit 7 [K13176]
  129478203: U1 spliceosomal RNA [K14276]
  129457957: U2 spliceosomal RNA [K14277]
  129457958: U2 spliceosomal RNA [K14277]
  129458999: U2 spliceosomal RNA [K14277]
  129461386: U2 spliceosomal RNA [K14277]
  129461785: U2 spliceosomal RNA [K14277]
  129461808: U2 spliceosomal RNA [K14277]
  129463374: U2 spliceosomal RNA [K14277]
  129464286: U2 spliceosomal RNA [K14277]
  129470777: U2 spliceosomal RNA [K14277]
  129470841: U2 spliceosomal RNA [K14277]
  129470852: U2 spliceosomal RNA [K14277]
  129470874: U2 spliceosomal RNA [K14277]
  129470883: U2 spliceosomal RNA [K14277]
  129470884: U2 spliceosomal RNA [K14277]
  129470890: U2 spliceosomal RNA [K14277]
  129470892: U2 spliceosomal RNA [K14277]
  129470895: U2 spliceosomal RNA [K14277]
  129470896: U2 spliceosomal RNA [K14277]
  129470897: U2 spliceosomal RNA [K14277]
  129470898: U2 spliceosomal RNA [K14277]
  129470900: U2 spliceosomal RNA [K14277]
  129470903: U2 spliceosomal RNA [K14277]
  129470904: U2 spliceosomal RNA [K14277]
  129470907: U2 spliceosomal RNA [K14277]
  129470908: U2 spliceosomal RNA [K14277]
  129470909: U2 spliceosomal RNA [K14277]
  129470911: U2 spliceosomal RNA [K14277]
  129470913: U2 spliceosomal RNA [K14277]
  129470914: U2 spliceosomal RNA [K14277]
  129470916: U2 spliceosomal RNA [K14277]
  129470917: U2 spliceosomal RNA [K14277]
  129471779: U2 spliceosomal RNA [K14277]
  129471783: U2 spliceosomal RNA [K14277]
  129472765: U2 spliceosomal RNA [K14277]
  129473898: U2 spliceosomal RNA [K14277]
  129473899: U2 spliceosomal RNA [K14277]
  129474966: U2 spliceosomal RNA [K14277]
  129474967: U2 spliceosomal RNA [K14277]
  129474968: U2 spliceosomal RNA [K14277]
  129476627: U2 spliceosomal RNA [K14277]
  129476629: U2 spliceosomal RNA [K14277]
  129478210: U2 spliceosomal RNA [K14277]
  129478211: U2 spliceosomal RNA [K14277]
  129478212: U2 spliceosomal RNA [K14277]
  129478213: U2 spliceosomal RNA [K14277]
  129478214: U2 spliceosomal RNA [K14277]
  129478223: U2 spliceosomal RNA [K14277]
  129480013: U2 spliceosomal RNA [K14277]
  129480014: U2 spliceosomal RNA [K14277]
  129480024: U2 spliceosomal RNA [K14277]
  129481487: U2 spliceosomal RNA [K14277]
  129481488: U2 spliceosomal RNA [K14277]
  129481494: U2 spliceosomal RNA [K14277]
  129483797: U2 spliceosomal RNA [K14277]
  129483823: U2 spliceosomal RNA [K14277]
  129487123: U2 spliceosomal RNA [K14277]
  129487124: U2 spliceosomal RNA [K14277]
  129487125: U2 spliceosomal RNA [K14277]
  129489055: U2 spliceosomal RNA [K14277]
  129489067: U2 spliceosomal RNA [K14277]
  129489079: U2 spliceosomal RNA [K14277]
  129490943: U2 spliceosomal RNA [K14277]
  129490944: U2 spliceosomal RNA [K14277]
  129490947: U2 spliceosomal RNA [K14277]
  129490952: U2 spliceosomal RNA [K14277]
  134731318: U2 spliceosomal RNA [K14277]
  134733402: U2 spliceosomal RNA [K14277]
  134733403: U2 spliceosomal RNA [K14277]
  134734929: U2 spliceosomal RNA [K14277]
  134734934: U2 spliceosomal RNA [K14277]
  134735390: U2 spliceosomal RNA [K14277]
  134735391: U2 spliceosomal RNA [K14277]
  134735392: U2 spliceosomal RNA [K14277]
  134735393: U2 spliceosomal RNA [K14277]
  134735394: U2 spliceosomal RNA [K14277]
  134735395: U2 spliceosomal RNA [K14277]
  134735396: U2 spliceosomal RNA [K14277]
  134735397: U2 spliceosomal RNA [K14277]
  134735398: U2 spliceosomal RNA [K14277]
  134735399: U2 spliceosomal RNA [K14277]
  134735400: U2 spliceosomal RNA [K14277]
  134735401: U2 spliceosomal RNA [K14277]
  134735402: U2 spliceosomal RNA [K14277]
  129459013: U5 spliceosomal RNA [K14279]
  129459014: U5 spliceosomal RNA [K14279]
  129461099: U5 spliceosomal RNA [K14279]
  129461102: U5 spliceosomal RNA [K14279]
  129461107: U5 spliceosomal RNA [K14279]
  129461406: U5 spliceosomal RNA [K14279]
  129464301: U5 spliceosomal RNA [K14279]
  129467179: U5 spliceosomal RNA [K14279]
  129468766: U5 spliceosomal RNA [K14279]
  129469273: U5 spliceosomal RNA [K14279]
  129469274: U5 spliceosomal RNA [K14279]
  129469275: U5 spliceosomal RNA [K14279]
  129469276: U5 spliceosomal RNA [K14279]
  129471791: U5 spliceosomal RNA [K14279]
  129472806: U5 spliceosomal RNA [K14279]
  129476496: U5 spliceosomal RNA [K14279]
  129483572: U5 spliceosomal RNA [K14279]
  129483573: U5 spliceosomal RNA [K14279]
  129483574: U5 spliceosomal RNA [K14279]
  129485638: U5 spliceosomal RNA [K14279]
  129487145: U5 spliceosomal RNA [K14279]
  129492474: U5 spliceosomal RNA [K14279]
  129492475: U5 spliceosomal RNA [K14279]
  129492476: U5 spliceosomal RNA [K14279]
  134734949: U5 spliceosomal RNA [K14279]
  129476511: U6 spliceosomal RNA [K14280]
  CASC3 (129470399): protein CASC3 [K14323]
  SRSF9 (129460144): serine/arginine-rich splicing factor 9 [K21123]
  CWC25 (129470339): pre-mRNA-splicing factor CWC25 [K28450]
  YJU2 (129466643): splicing factor YJU2 [K28527]
